A KEGG organism pathway
Organism: Desulfitobacterium dehalogenans (Prokaryotes > Bacteria > Clostridia > Desulfitobacterium)
The steps and any description are KEGG's general ones. This genome's genes are matched to them by orthology.

Reaction sequence 1:
1. alpha-D-Glucose => alpha-D-Glucose 6-phosphate. ATP + alpha-D-Glucose <=> ADP + alpha-D-Glucose 6-phosphate (R01786, EC 2.7.1.2). Catalysed by glucokinase: Desde_2630.
2. alpha-D-Glucose 6-phosphate <=> D-Fructose 6-phosphate (R13199, EC 5.3.1.9). Catalysed by glucose-6-phosphate isomerase: Desde_2649.
3. D-Fructose 6-phosphate => D-Fructose 1,6-bisphosphate. ATP + D-Fructose 6-phosphate <=> ADP + D-Fructose 1,6-bisphosphate (R00756, EC 2.7.1.11). Catalysed by 6-phosphofructokinase 1: Desde_2462; ATP-dependent phosphofructokinase / diphosphate-dependent phosphofructokinase: Desde_2015.
4. D-Fructose 1,6-bisphosphate <=> Glycerone phosphate + D-Glyceraldehyde 3-phosphate (R01068, EC 4.1.2.13). Catalysed by fructose-bisphosphate aldolase, class II: Desde_4151.
5. Glycerone phosphate <=> D-Glyceraldehyde 3-phosphate. D-Glyceraldehyde 3-phosphate <=> Glycerone phosphate (R01015, EC 5.3.1.1). Catalysed by triosephosphate isomerase (TIM): Desde_4032.
6. D-Glyceraldehyde 3-phosphate <=> 3-Phospho-D-glyceroyl phosphate. D-Glyceraldehyde 3-phosphate + Orthophosphate + NAD+ <=> 3-Phospho-D-glyceroyl phosphate + NADH + H+ (R01061, EC 1.2.1.12). Catalysed by glyceraldehyde 3-phosphate dehydrogenase (phosphorylating): Desde_2214, Desde_2239.
7. 3-Phospho-D-glyceroyl phosphate <=> 3-Phospho-D-glycerate. ATP + 3-Phospho-D-glycerate <=> ADP + 3-Phospho-D-glyceroyl phosphate (R01512, EC 2.7.2.3). Catalysed by phosphoglycerate kinase: Desde_4033.
8. 3-Phospho-D-glycerate <=> 2-Phospho-D-glycerate. 2-Phospho-D-glycerate <=> 3-Phospho-D-glycerate (R01518, EC 5.4.2.12). Catalysed by 2,3-bisphosphoglycerate-independent phosphoglycerate mutase: Desde_0208, Desde_4031.
9. 2-Phospho-D-glycerate <=> Phosphoenolpyruvate. 2-Phospho-D-glycerate <=> Phosphoenolpyruvate + H2O (R00658, EC 4.2.1.11). Catalysed by enolase 1/2/3: Desde_4030.
10. Phosphoenolpyruvate => Pyruvate. ATP + Pyruvate <=> ADP + Phosphoenolpyruvate (R00200, EC 2.7.1.40). Catalysed by pyruvate kinase: Desde_2213.

Reaction sequence 2:
1. Oxaloacetate => Phosphoenolpyruvate. ATP + Oxaloacetate <=> ADP + Phosphoenolpyruvate + CO2 (R00341, EC 4.1.1.49). Catalysed by phosphoenolpyruvate carboxykinase (ATP): Desde_1020.
2. Phosphoenolpyruvate <=> 2-Phospho-D-glycerate. Reaction R00658 (Desde_4030), as in step 9 of reaction sequence 1.
3. 2-Phospho-D-glycerate <=> 3-Phospho-D-glycerate. Reaction R01518 (Desde_0208, Desde_4031), as in step 8 of reaction sequence 1.
4. 3-Phospho-D-glycerate <=> 3-Phospho-D-glyceroyl phosphate. Reaction R01512 (Desde_4033), as in step 7 of reaction sequence 1.
5. 3-Phospho-D-glyceroyl phosphate <=> D-Glyceraldehyde 3-phosphate. Reaction R01061 (Desde_2214, Desde_2239), as in step 6 of reaction sequence 1.
6. D-Glyceraldehyde 3-phosphate <=> Glycerone phosphate. Reaction R01015 (Desde_4032), as in step 5 of reaction sequence 1.
7. Glycerone phosphate + D-Glyceraldehyde 3-phosphate <=> D-Fructose 1,6-bisphosphate. Reaction R01068 (Desde_4151), as in step 4 of reaction sequence 1.
8. D-Fructose 1,6-bisphosphate => D-Fructose 6-phosphate. D-Fructose 1,6-bisphosphate + H2O <=> D-Fructose 6-phosphate + Orthophosphate (R00762, EC 3.1.3.11). Catalysed by fructose-1,6-bisphosphatase II: Desde_4149.

Further reactions:
  Pyruvate <=> Acetyl-CoA. 2 Reduced ferredoxin + Acetyl-CoA + CO2 + 2 H+ <=> 2 Oxidized ferredoxin + Pyruvate + CoA (R01196, EC 1.2.7.1). Catalysed by pyruvate ferredoxin oxidoreductase alpha subunit: Desde_2139; pyruvate ferredoxin oxidoreductase beta subunit: Desde_2140; pyruvate ferredoxin oxidoreductase delta subunit: Desde_2138; pyruvate ferredoxin oxidoreductase gamma subunit: Desde_2141; pyruvate-ferredoxin/flavodoxin oxidoreductase: Desde_0040, Desde_4078.
  Enzyme N6-(dihydrolipoyl)lysine <=> Enzyme N6-(lipoyl)lysine. Enzyme N6-(dihydrolipoyl)lysine + NAD+ <=> Enzyme N6-(lipoyl)lysine + NADH + H+ (R07618, EC 1.8.1.4). Catalysed by dihydrolipoyl dehydrogenase: Desde_3461.
  beta-D-Glucose => beta-D-Glucose 6-phosphate. ATP + beta-D-Glucose <=> ADP + beta-D-Glucose 6-phosphate (R01600, EC 2.7.1.2). Catalysed by glucokinase: Desde_2630.
  alpha-D-Glucose 6-phosphate <=> beta-D-Glucose 6-phosphate (R02739, EC 5.3.1.9). Catalysed by glucose-6-phosphate isomerase: Desde_2649.
  alpha-D-Glucose 6-phosphate <=> beta-D-Fructose 6-phosphate (R02740, EC 5.3.1.9). Catalysed by glucose-6-phosphate isomerase: Desde_2649.
  D-Fructose 6-phosphate <=> D-Fructose 1,6-bisphosphate. Diphosphate + D-Fructose 6-phosphate <=> Orthophosphate + D-Fructose 1,6-bisphosphate (R00764, EC 2.7.1.90). Catalysed by ATP-dependent phosphofructokinase / diphosphate-dependent phosphofructokinase: Desde_2015.
  Pyruvate <=> Phosphoenolpyruvate. ATP + Pyruvate + Orthophosphate <=> AMP + Phosphoenolpyruvate + Diphosphate (R00206, EC 2.7.9.1). Catalysed by pyruvate, orthophosphate dikinase: Desde_3617.
  Acetate => Acetyl-CoA. ATP + Acetate + CoA <=> AMP + Diphosphate + Acetyl-CoA (R00235, EC 6.2.1.1). Catalysed by acetyl-CoA synthetase: Desde_0462.
  Acetaldehyde <=> Acetate. Acetaldehyde + NAD+ + H2O <=> Acetate + NADH + H+ (R00710, EC 1.2.1.3). Catalysed by aldehyde dehydrogenase (NAD+): Desde_0807, Desde_1614.
  Ethanol <=> Acetaldehyde. Ethanol + NAD+ <=> Acetaldehyde + NADH + H+ (R00754, EC 1.1.1.1). Catalysed by S-(hydroxymethyl)glutathione dehydrogenase / alcohol dehydrogenase: Desde_3570; alcohol dehydrogenase: Desde_0479.
  D-Glucose 1-phosphate <=> alpha-D-Glucose 6-phosphate (R00959, EC 5.4.2.2). Catalysed by phosphoglucomutase: Desde_2272.

Compounds on the reference map, across all species:
Pyruvate; Acetyl-CoA; D-Glucose; Acetate; Oxaloacetate; Thiamin diphosphate; Phosphoenolpyruvate; Acetaldehyde; D-Fructose 6-phosphate; D-Glucose 1-phosphate; Glycerone phosphate; D-Glyceraldehyde 3-phosphate; (S)-Lactate; 3-Phospho-D-glycerate; beta-D-Glucose; 3-Phospho-D-glyceroyl phosphate; alpha-D-Glucose; D-Fructose 1,6-bisphosphate; Ethanol; 2-Phospho-D-glycerate; alpha-D-Glucose 6-phosphate; 2,3-Bisphospho-D-glycerate; beta-D-Glucose 6-phosphate; Salicin; 2-(alpha-Hydroxyethyl)thiamine diphosphate; Arbutin; Arbutin 6-phosphate; Salicin 6-phosphate; Enzyme N6-(lipoyl)lysine; Enzyme N6-(dihydrolipoyl)lysine; [Dihydrolipoyllysine-residue acetyltransferase] S-acetyldihydrolipoyllysine

This pathway is Glycolysis / Gluconeogenesis - Desulfitobacterium dehalogenans.
KEGG pathway ddh00010
Class: Metabolism > Carbohydrate metabolism

Glycolysis is the process of converting glucose into pyruvate and generating small amounts of ATP (energy) and NADH (reducing power). It is a central pathway that produces important precursor metabolites: six-carbon compounds of glucose-6P and fructose-6P and three-carbon compounds of glycerone-P, glyceraldehyde-3P, glycerate-3P, phosphoenolpyruvate, and pyruvate. Acetyl-CoA, another important precursor metabolite, is produced by oxidative decarboxylation of pyruvate. When the enzyme genes of this pathway are examined in completely sequenced genomes, the reaction steps of three-carbon compounds from glycerone-P to pyruvate form a conserved core module, which is found in almost all organisms and which sometimes contains operon structures in bacterial genomes. Gluconeogenesis is a synthesis pathway of glucose from noncarbohydrate precursors. It is essentially a reversal of glycolysis with minor variations of alternative paths.

Modules complete in this genome:
  Glycolysis, core module involving three-carbon compounds (M00002)
  Gluconeogenesis, oxaloacetate => fructose-6P (M00003)
  Glycolysis (Embden-Meyerhof pathway), glucose => pyruvate (M00001)
  Pyruvate oxidation, pyruvate => acetyl-CoA (M00307)

Related pathways:
  Citrate cycle (TCA cycle); Pentose phosphate pathway; Starch and sucrose metabolism; Pyruvate metabolism; Propanoate metabolism; Carbon fixation by Calvin cycle
